Organism: Liquorilactobacillus capillatus DSM 19910. Proteins placed by automatic annotation (unreviewed entries).

Sub-pathway: carbamoyl phosphate from L-arginine
Step 1 of 2: arginine deiminase (EC 3.5.3.6). Genes: arcA (FC81_GL001831, A0A0R1MIC1)
  L-arginine + H2O = L-citrulline + NH4(+) [RHEA:19597]

Pathway: L-arginine degradation via ADI pathway (amino-acid degradation) in Liquorilactobacillus capillatus DSM 19910.
